MapMan bin: RNA biosynthesis > RNA polymerase I-dependent transcription > CCG-interacting transcriptional regulator (CBP)
Species: Brassica napus
Database: MapMan bin assignment (PLAZA 5.0)
Identifier: 15.2.4
Parent bin: RNA biosynthesis > RNA polymerase I-dependent transcription

Genes assigned to this bin (2):
- A03p45640
- C03p56690
